Organism: Oryza sativa Kitaake
Source: MapMan bin assignment (PLAZA 5.0)

Large subunit (1):
OsKitaake01g214200

Small subunit (1):
OsKitaake02g304100

MapMan bin: Amino acid metabolism > biosynthesis > glutamate family > glutamate-derived amino acids > arginine > carbamoyl phosphate synthetase heterodimer
Identifier: 4.1.1.1.2.1
Parent bin: Amino acid metabolism > biosynthesis > glutamate family > glutamate-derived amino acids > arginine
Child terms with annotated genes: Amino acid metabolism > biosynthesis > glutamate family > glutamate-derived amino acids > arginine > carbamoyl phosphate synthetase heterodimer > large subunit (1); Amino acid metabolism > biosynthesis > glutamate family > glutamate-derived amino acids > arginine > carbamoyl phosphate synthetase heterodimer > small subunit (1)
